Cell cycle organisation > mitosis and meiosis > meiotic recombination > DNA strand exchange > RAD51c-XRCC3 accessory DSB repair heterodimer > component XRCC3
Brassica rapa, MapMan bin assignment (PLAZA 5.0)

Identifier: 13.3.5.4.3.2
Parent bin: Cell cycle organisation > mitosis and meiosis > meiotic recombination > DNA strand exchange > RAD51c-XRCC3 accessory DSB repair heterodimer

Genes assigned to this bin (1):
- BraA03t10591Z
